# Carbohydrate metabolism > nucleotide sugar biosynthesis > UDP-N-acetylglucosamine biosynthesis > de novo biosynthesis

Organism: Triticum dicoccoides
Source: MapMan bin assignment (PLAZA 5.0)

Carbohydrate metabolism > nucleotide sugar biosynthesis > UDP-N-acetylglucosamine biosynthesis > de novo biosynthesis > glutamine:fructose-6-phosphate amidotransferase (4):
- LOC119300878 (glutamine--fructose-6-phosphate aminotransferase [isomerizing] 2-like)
- LOC119286201 (glutamine--fructose-6-phosphate aminotransferase [isomerizing] 2-like)
- LOC119295608 (glutamine--fructose-6-phosphate aminotransferase [isomerizing] 2-like)
- LOC119308368 (glutamine--fructose-6-phosphate aminotransferase [isomerizing] 2-like)

Carbohydrate metabolism > nucleotide sugar biosynthesis > UDP-N-acetylglucosamine biosynthesis > de novo biosynthesis > glucosamine 6-phosphate N-acetyltransferase (4):
- LOC119302032 (glucosamine 6-phosphate N-acetyltransferase 1-like)
- LOC119310825 (glucosamine 6-phosphate N-acetyltransferase 1-like)
- TRIDC6AG042980
- TRIDC6BG050400

Carbohydrate metabolism > nucleotide sugar biosynthesis > UDP-N-acetylglucosamine biosynthesis > de novo biosynthesis > N-acetylglucosamine-phosphate mutase (2):
- TRIDC7AG024490
- TRIDC7BG015020

Carbohydrate metabolism > nucleotide sugar biosynthesis > UDP-N-acetylglucosamine biosynthesis > de novo biosynthesis > UDP-N-acetylglucosamine pyrophosphorylase (2):
LOC119356210 LOC119365374

Identifier: 3.13.9.1
Parent bin: Carbohydrate metabolism > nucleotide sugar biosynthesis > UDP-N-acetylglucosamine biosynthesis
Child terms with annotated genes: Carbohydrate metabolism > nucleotide sugar biosynthesis > UDP-N-acetylglucosamine biosynthesis > de novo biosynthesis > glutamine:fructose-6-phosphate amidotransferase (4); Carbohydrate metabolism > nucleotide sugar biosynthesis > UDP-N-acetylglucosamine biosynthesis > de novo biosynthesis > glucosamine 6-phosphate N-acetyltransferase (4); Carbohydrate metabolism > nucleotide sugar biosynthesis > UDP-N-acetylglucosamine biosynthesis > de novo biosynthesis > N-acetylglucosamine-phosphate mutase (2); Carbohydrate metabolism > nucleotide sugar biosynthesis > UDP-N-acetylglucosamine biosynthesis > de novo biosynthesis > UDP-N-acetylglucosamine pyrophosphorylase (2)
